Pathway: Spliceosome - Paralichthys olivaceus (Japanese flounder)
KEGG pathway pov03040
Organism: Paralichthys olivaceus (Japanese flounder) (Eukaryotes > Animals > Fishes > other Teleostei)
Projected from a reference pathway through KEGG orthologs, so not all of it need apply to this organism.
Class: Genetic Information Processing > Transcription

[Genes]
109628428: heat shock cognate 70 kDa protein [K03283]
109628432: heat shock cognate 71 kDa protein [K03283]
hspa1b (109630790): heat shock 70 kDa protein [K03283]
hsc70 (109633109): heat shock cognate 71 kDa protein-like [K03283]
snw1 (109632601): SNW domain-containing protein 1 [K06063]
ppie (109628056): peptidyl-prolyl isomerase E (cyclophilin E) [K09564; EC 5.2.1.8]
ppih (109630993): peptidyl-prolyl isomerase H (cyclophilin H) [K09567; EC 5.2.1.8]
prpf19 (109628540): pre-mRNA-processing factor 19 [K10599; EC 2.3.2.27]
snrpb (109643066): small nuclear ribonucleoprotein-associated protein B' [K11086]
snrpd1 (109631540): small nuclear ribonucleoprotein D1 [K11087]
snrpd3l (109625954): small nuclear ribonucleoprotein Sm D3 [K11088]
snrpa (109630319): U1 small nuclear ribonucleoprotein A [K11091]
snrpa1 (109624740): U2 small nuclear ribonucleoprotein A' [K11092]
snrnp70 (109639474): U1 small nuclear ribonucleoprotein 70kDa [K11093]
snrpb2 (109644611): U2 small nuclear ribonucleoprotein B'' [K11094]
snrpc (109635372): U1 small nuclear ribonucleoprotein C [K11095]
snrpd2 (109634365): small nuclear ribonucleoprotein D2 [K11096]
snrpe (109628913): small nuclear ribonucleoprotein E [K11097]
snrpf (109643791): small nuclear ribonucleoprotein F [K11098]
snrpg (109630636): small nuclear ribonucleoprotein G [K11099]
sart1 (109639580): U4/U6.U5 tri-snRNP-associated protein 1 [K11984]
lsm2 (109625496): U6 snRNA-associated Sm-like protein LSm2 [K12621]
lsm3 (109642615): U6 snRNA-associated Sm-like protein LSm3 [K12622]
lsm4 (109636572): U6 snRNA-associated Sm-like protein LSm4 [K12623]
lsm5 (109644333): U6 snRNA-associated Sm-like protein LSm5 [K12624]
lsm6 (109648093): U6 snRNA-associated Sm-like protein LSm6 [K12625]
lsm7 (109625245): U6 snRNA-associated Sm-like protein LSm7 isoform X1 [K12626]
lsm8 (109648161): LSM8 homolog, U6 small nuclear RNA associated [K12627]
prpf4 (109646157): U4/U6 small nuclear ribonucleoprotein PRP4 [K12662]
ppil1 (109638598): peptidyl-prolyl cis-trans isomerase-like 1 [K12733; EC 5.2.1.8]
hnrnpa3 (109631458): heterogeneous nuclear ribonucleoprotein A3 isoform X1 [K12741]
hnrnpa1b (109635161): heterogeneous nuclear ribonucleoprotein A1-like isoform X1 [K12741]
ddx46 (109628638): ATP-dependent RNA helicase DDX46/PRP5 [K12811; EC 5.6.2.7]
dhx16 (109640791): pre-mRNA-splicing factor ATP-dependent RNA helicase DHX16 [K12813; EC 5.6.2.6]
dhx38 (109636847): pre-mRNA-splicing factor ATP-dependent RNA helicase DHX38/PRP16 [K12815; EC 5.6.2.6]
cdc40 (109636221): pre-mRNA-processing factor 17 [K12816]
prpf18 (109623511): pre-mRNA-splicing factor 18 [K12817]
slu7 (109640683): pre-mRNA-processing factor SLU7 [K12819]
109634901: pre-mRNA-splicing factor ATP-dependent RNA helicase DHX15/PRP43 [K12820; EC 5.6.2.6]
dhx15 (109637824): pre-mRNA-splicing factor ATP-dependent RNA helicase DHX15/PRP43 [K12820; EC 5.6.2.6]
prpf40a (109631463): pre-mRNA-processing factor 40 [K12821]
rbm25b (109636058): RNA-binding protein 25-like [K12822]
tcerg1b (109644046): transcription elongation regulator 1 [K12824]
sf3a1 (109641109): splicing factor 3A subunit 1 [K12825]
sf3a2 (109645560): splicing factor 3A subunit 2 [K12826]
sf3a3 (109631497): splicing factor 3A subunit 3 [K12827]
sf3b1 (109640918): splicing factor 3B subunit 1 isoform X1 [K12828]
sf3b2 (109645784): splicing factor 3B subunit 2 [K12829]
sf3b3 (109640528): splicing factor 3B subunit 3 [K12830]
sf3b4 (109638768): splicing factor 3B subunit 4 [K12831]
sf3b5 (109629416): splicing factor 3B subunit 5 [K12832]
sf3b6 (109632394): pre-mRNA branch site protein p14 [K12833]
phf5a (109626755): PHD finger-like domain-containing protein 5A [K12834]
ddx42 (109634213): ATP-dependent RNA helicase DDX42 [K12835; EC 5.6.2.7]
u2af2a (109633278): splicing factor U2AF 65 kDa subunit [K12837]
109633991: splicing factor U2AF 65 kDa subunit [K12837]
puf60b (109629756): poly(U)-binding-splicing factor PUF60 [K12838]
puf60a (109643853): poly(U)-binding-splicing factor PUF60 [K12838]
smndc1 (109633411): survival of motor neuron-related-splicing factor 30 [K12839]
rbm17 (109632770): splicing factor 45 [K12840]
cherp (109625812): calcium homeostasis endoplasmic reticulum protein [K12841]
109628492: U2-associated protein SR140 [K12842]
u2surp (109629602): U2-associated protein SR140 [K12842]
prpf3 (109633521): U4/U6 small nuclear ribonucleoprotein PRP3 [K12843]
prpf31 (109633277): U4/U6 small nuclear ribonucleoprotein PRP31 [K12844]
snu13b (109626638): U4/U6 small nuclear ribonucleoprotein SNU13 [K12845]
snrnp27 (109633849): U4/U6.U5 tri-snRNP-associated protein 3 [K12846]
usp39 (109638211): U4/U6.U5 tri-snRNP-associated protein 2 [K12847]
zmat2 (109647468): U4/U6.U5 tri-snRNP component SNU23 [K12848]
prpf38b (109645525): pre-mRNA-splicing factor 38B [K12850]
eftud2 (109634028): 116 kDa U5 small nuclear ribonucleoprotein component [K12852]
snrnp200 (109633731): pre-mRNA-splicing helicase BRR2 [K12854; EC 5.6.2.6]
prpf6 (109635239): pre-mRNA-processing factor 6 [K12855]
prpf8 (109630220): pre-mRNA-processing factor 8 [K12856]
snrnp40 (109631843): Prp8 binding protein [K12857]
ddx23 (109635184): ATP-dependent RNA helicase DDX23/PRP28 [K12858; EC 5.6.2.7]
txnl4a (109631544): U5 snRNP protein, DIM1 family [K12859]
109631008: uncharacterized protein LOC109631008 [K12860]
cdc5l (109646200): cell division cycle 5-like protein [K12860]
bcas2 (109630497): pre-mRNA-splicing factor SPF27 [K12861]
plrg1 (109641905): pleiotropic regulator 1 [K12862]
cwc15 (109628442): protein CWC15 [K12863]
ctnnbl1 (109643014): beta-catenin-like protein 1 [K12864]
pqbp1 (109642988): polyglutamine-binding protein 1 [K12865]
wbp11 (109641745): WW domain-binding protein 11 [K12866]
xab2 (109634087): pre-mRNA-splicing factor SYF1 isoform X1 [K12867]
syf2 (109627822): pre-mRNA-splicing factor SYF2 [K12868]
crnkl1 (109643453): crooked neck-like protein 1 [K12869]
isy1 (109645892): pre-mRNA-splicing factor ISY1 [K12870]
ccdc12 (109633408): coiled-coil domain-containing protein 12 [K12871]
rbm22 (109625725): pre-mRNA-splicing factor RBM22/SLT11 [K12872]
bud31 (109641551): bud site selection protein 31 [K12873]
aqr (109636389): intron-binding protein aquarius [K12874]
acin1a (109640428): apoptotic chromatin condensation inducer in the nucleus [K12875]
acin1b (109643374): apoptotic chromatin condensation inducer in the nucleus-like [K12875]
rbm8a (109642013): RNA-binding protein 8A isoform X1 [K12876]
magoh (109625767): protein mago nashi homolog [K12877]
thoc1 (109642619): THO complex subunit 1 [K12878]
thoc2 (109628572): THO complex subunit 2 [K12879]
thoc3 (109643834): THO complex subunit 3 [K12880]
109627572: THO complex subunit 4-like [K12881]
alyref (109639522): THO complex subunit 4 [K12881]
ncbp1 (109640016): nuclear cap-binding protein subunit 1 isoform X1 [K12882]
ncbp2 (109636573): nuclear cap-binding protein subunit 2 [K12883]
hnrnpcb (109641725): heterogeneous nuclear ribonucleoprotein C-like isoform X1 [K12884]
rbmx (109625049): heterogeneous nuclear ribonucleoprotein G [K12885]
hnrpkl (109626473): heterogeneous nuclear ribonucleoprotein K [K12886]
hnrnpk (109639820): heterogeneous nuclear ribonucleoprotein K [K12886]
hnrnpm (109625739): heterogeneous nuclear ribonucleoprotein M [K12887]
hnrnpub (109632455): heterogeneous nuclear ribonucleoprotein U [K12888]
srsf1b (109628537): serine/arginine-rich splicing factor 1 [K12890]
srsf2a (109643037): serine/arginine-rich splicing factor 2-like [K12891]
srsf3b (109629283): serine/arginine-rich splicing factor 3 [K12892]
srsf3a (109643393): serine/arginine-rich splicing factor 3 [K12892]
109630808: serine/arginine-rich splicing factor 6-like [K12893]
srsf7a (109644561): serine/arginine-rich splicing factor 7 [K12896]
tra2b (109631477): transformer-2 protein [K12897]
tra2a (109631887): transformer-2 protein [K12897]
109636427: transformer-2 protein [K12897]
srsf10a (109633364): serine/arginine-rich splicing factor 10 [K12900]
srsf10 (109640577): serine/arginine-rich splicing factor 10 [K12900]
eif4a3 (109646967): eukaryotic initiation factor 4A-III [K13025; EC 5.6.2.7]
sf1 (109637673): splicing factor 1 [K13095]
taf15 (109634518): RNA-binding protein FUS [K13098]
fus (109643360): RNA-binding protein FUS [K13098]
gpkow (109642987): G patch domain and KOW motifs-containing protein [K13101]
bud13 (109628765): pre-mRNA-splicing factor CWC26 [K13106]
rbmx2 (109645581): RNA-binding motif protein, X-linked 2 [K13107]
snip1 (109633531): smad nuclear-interacting protein 1 [K13108]
thoc5 (109638027): THO complex subunit 5 homolog [K13174]
thoc7 (109629303): THO complex subunit 7 homolog [K13176]
casc3 (109645732): protein CASC3 [K14323]
srsf9 (109626331): serine/arginine-rich splicing factor 9 [K21123]
cwc25 (109627402): pre-mRNA-splicing factor CWC25 [K28450]
yju2 (109636324): splicing factor YJU2 [K28527]
